# microRNA pathway

Organism: Canis lupus familiaris
Source: Rat Genome Database Pathway Ontology annotations
Evidence codes: ISO sequence orthology

MicroRNAs (miRNAs) are a large family of small RNAs involved in the post-transcriptional regulation of gene expression. The biogenesis and function of miRNA is subject to complex control. Deregulation of miRNA expression has been linked to many diseases including cancer.

Genes annotated directly (35):
- ADAR (adenosine deaminase RNA specific): ISO PMID:22001383
- ADARB1 (adenosine deaminase RNA specific B1): ISO PMID:22001383
- AGO1 (argonaute RISC component 1): ISO PMID:20484662
- AGO2 (argonaute RISC catalytic component 2): ISO PMID:20484662
- AGO3 (argonaute RISC catalytic component 3): ISO PMID:20484662
- AGO4 (argonaute RISC component 4): ISO PMID:20484662
- CNOT1 (CCR4-NOT transcription complex subunit 1): ISO PMID:23337855
- CNOT10 (CCR4-NOT transcription complex subunit 10): ISO PMID:23337855
- CNOT2 (CCR4-NOT transcription complex subunit 2): ISO PMID:23337855
- CNOT3 (CCR4-NOT transcription complex subunit 3): ISO PMID:23337855
- CNOT6 (CCR4-NOT transcription complex subunit 6): ISO PMID:23337855
- CNOT6L (CCR4-NOT transcription complex subunit 6 like): ISO PMID:23337855
- CNOT7 (CCR4-NOT transcription complex subunit 7): ISO PMID:23337855
- CNOT8 (CCR4-NOT transcription complex subunit 8): ISO PMID:23337855
- CNOT9 (CCR4-NOT transcription complex subunit 9): ISO PMID:23337855
- DCP1B (decapping mRNA 1B): ISO PMID:24352420
- DCP2 (decapping mRNA 2): ISO PMID:24352420
- DDX6 (DEAD-box helicase 6): ISO PMID:24352420
- DGCR8 (DGCR8 microprocessor complex subunit): ISO PMID:20661255
- DICER1 (dicer 1, ribonuclease III): ISO PMID:20661255
- DROSHA (drosha ribonuclease III): ISO PMID:20661255
- EDC3 (enhancer of mRNA decapping 3): ISO PMID:24352420
- EDC4 (enhancer of mRNA decapping 4): ISO PMID:24352420
- PABPC1 (poly(A) binding protein cytoplasmic 1): ISO PMID:23337855
- PAN2 (poly(A) specific ribonuclease subunit PAN2): ISO PMID:23337855
- PAN3 (poly(A) specific ribonuclease subunit PAN3): ISO PMID:23337855
- PATL1 (PAT1 homolog 1, processing body mRNA decay factor): ISO PMID:24352420
- RAN (RAN, member RAS oncogene family): ISO PMID:19965479
- TARBP2 (TARBP2 subunit of RISC loading complex): ISO PMID:20661255
- TNRC6A (trinucleotide repeat containing adaptor 6A): ISO PMID:20484662
- TNRC6B (trinucleotide repeat containing adaptor 6B): ISO PMID:20484662
- TNRC6C (trinucleotide repeat containing adaptor 6C): ISO PMID:20484662
- TUT4 (terminal uridylyl transferase 4): ISO PMID:23622238
- TUT7 (terminal uridylyl transferase 7): ISO PMID:23622238
- XPO5 (exportin 5): ISO PMID:19965479

Identifier: PW:0000808
Parent terms: is a small non-coding RNA pathway
